phaeogem Chordaria linearis: heme b biosynthesis IV (Gram-positive bacteria)
Organism: Chordaria linearis
3 reactions and 6 genes.

- uroporphyrinogen-III + 4 H+ -> coproporphyrinogen III + 4 CO2 in the cytosol. Uroporphyrinogen-III carboxy-lyase, encoded by (C_linearis_contig66_13906_1) or (C_linearis_contig112_1516_1) or (C_linearis_contig66_13909_1) or (C_linearis_contig66_13910_1).
- coproporphyrinogen III + 3 dioxygen -> coproporphyrin III + 3 hydrogen peroxide in the cytosol. RXN-17517, encoded by C_linearis_contig117_1730_1.
- coproporphyrin III + Fe2+ -> Fe-coproporphyrin III + 2 H+ in the cytosol. RXN-17518, encoded by C_linearis_contig43_10619_1.